Transport in Desulfatirhabdium butyrativorans DSM 18734
Subsystem of EMBL GEMs Desulfatirhabdium butyrativorans DSM 18734, a genome-scale metabolic model of Desulfatirhabdium butyrativorans DSM 18734. It holds 51 reactions and 52 genes.
The model file names no subsystems; reactions are grouped by the subsystem or pathway that their identifiers have in BiGG, VMH, KEGG or MetaCyc, so a group may be only a fragment of its pathway.

1. 2 Phosphoglycolate transport inout via proton symport (2PGLYCt6)
   H+ [extracellular space] + 2-Phosphoglycolate [extracellular space] <-> 2-Phosphoglycolate [cytosol] + H+ [cytosol]

2. 3  AMP transport inout via proton symport (3AMPt6)
   3'-AMP [extracellular space] + H+ [extracellular space] <-> H+ [cytosol] + 3'-AMP [cytosol]

3. 3  CMP transport in via proton symport (3CMPt6)
   3'-cmp [extracellular space] + H+ [extracellular space] <-> H+ [cytosol] + 3'-cmp [cytosol]

4. Guanosine 3  phsophate transport inout via proton symport (3GMPt6)
   3'-GMP [extracellular space] + H+ [extracellular space] <-> H+ [cytosol] + 3'-GMP [cytosol]

5. 3  UMP transport in via proton symport (3UMPt6)
   3'-UMP [extracellular space] + H+ [extracellular space] <-> H+ [cytosol] + 3'-UMP [cytosol]

6. 5 Methylthio D ribose transport inout via proton symport (5MTRt2)
   5-Methylthio-D-ribose [extracellular space] + H+ [extracellular space] <-> 5-Methylthio-D-ribose [cytosol] + H+ [cytosol]

7. Adenosine transport in via proton symport (ADNt2)
   Adenosine [extracellular space] + H+ [extracellular space] -> Adenosine [cytosol] + H+ [cytosol]
   Genes: WP_028323848.1

8. Agmatine/putrescine antiporter (periplasm) (AGMPTRCtpp)
   Putrescine [cytosol] + Agmatine [periplasm] <-> Agmatine [cytosol] + Putrescine [periplasm]
   Genes: WP_028324188.1

9. L-alanine transport via ABC system (ALAabc)
   ATP [cytosol] + H2O [cytosol] + L-Alanine [extracellular space] -> ADP [cytosol] + L-Alanine [cytosol] + H+ [cytosol] + Phosphate [cytosol]
   Genes: (WP_028324016.1 and WP_028324017.1 and WP_028324018.1 and WP_028324019.1 and WP_035257192.1) or (WP_028324019.1 and WP_028324020.1 and WP_028325706.1 and WP_028325709.1 and WP_051328385.1)

10. Beta Alanine transport in via proton symport (BALAt2r)
   Beta-Alanine [extracellular space] + H+ [extracellular space] -> Beta-Alanine [cytosol] + H+ [cytosol]

11. Cadminum transport out via antiport (CD2t4)
   Cadmium [cytosol] + H+ [extracellular space] + Potassium [extracellular space] -> H+ [cytosol] + Potassium [cytosol] + Cadmium [extracellular space]
   Genes: WP_051328246.1

12. Citrate transport in via Ni complex (CITt12)
   Citrate [extracellular space] + H+ [extracellular space] + Nickel [extracellular space] -> Citrate [cytosol] + H+ [cytosol] + Nickel [cytosol]

13. Citrate transport in via Co complex (CITt13)
   Citrate [extracellular space] + Co2+ [extracellular space] + H+ [extracellular space] -> Citrate [cytosol] + Co2+ [cytosol] + H+ [cytosol]

14. Cys Gly transport in via symport (CYSGLYt2ir)
   Cys-Gly [extracellular space] + H+ [extracellular space] -> Cys-Gly [cytosol] + H+ [cytosol]

15. Cytidine transport in via proton symport (CYTDt2)
   Cytidine [extracellular space] + H+ [extracellular space] -> Cytidine [cytosol] + H+ [cytosol]
   Genes: WP_028323848.1

16. Iron (II) transport via ABC system (FE2abc)
   ATP [cytosol] + H2O [cytosol] + Fe2+ [extracellular space] -> ADP [cytosol] + Fe2+ [cytosol] + H+ [cytosol] + Phosphate [cytosol]
   Genes: WP_028323336.1 or (WP_028323336.1 and WP_084502974.1)

17. Iron (III) transport via ABC system (FE3abc), EC 3.6.3.30
   ATP [cytosol] + H2O [cytosol] + Fe3+ [extracellular space] -> ADP [cytosol] + Fe3+ [cytosol] + H+ [cytosol] + Phosphate [cytosol]
   Genes: WP_028324770.1 and WP_051328121.1 and WP_084503019.1

18. D-fructose transport via PEP:Pyr PTS (FRUpts)
   Phosphoenolpyruvate [cytosol] + D-Fructose [extracellular space] -> D-Fructose 1-phosphate [cytosol] + Pyruvate [cytosol]
   Genes: WP_028323158.1 or WP_028324836.1

19. D-galacturonate transport via proton symport, reversible (GALURt2r)
   D-Galacturonate [extracellular space] + H+ [extracellular space] <-> D-Galacturonate [cytosol] + H+ [cytosol]
   Genes: WP_028324606.1

20. D-glucuronate transport via proton symport, reversible (GLCURt2r)
   D-Glucuronate [extracellular space] + H+ [extracellular space] <-> D-Glucuronate [cytosol] + H+ [cytosol]
   Genes: WP_028324606.1

21. L-glutamine transport via ABC system (GLNabc), EC 3.6.3.21
   ATP [cytosol] + H2O [cytosol] + L-Glutamine [extracellular space] -> ADP [cytosol] + L-Glutamine [cytosol] + H+ [cytosol] + Phosphate [cytosol]
   Genes: WP_028323264.1 and WP_051328418.1 and WP_084503435.1

22. L-glutamate transport via ABC system (GLUabc), EC 3.6.3.21
   ATP [cytosol] + H2O [cytosol] + L-Glutamate [extracellular space] -> ADP [cytosol] + L-Glutamate [cytosol] + H+ [cytosol] + Phosphate [cytosol]
   Genes: WP_028323263.1 and WP_028323264.1

23. Glucan transport via ATP transporter (GLUCAN2abc)
   ATP [cytosol] + H2O [cytosol] + Beta-1,3/1,4-glucan (Barley, n=6, Glc beta1->3,4 Glc) [extracellular space] -> ADP [cytosol] + H+ [cytosol] + Phosphate [cytosol] + Beta-1,3/1,4-glucan (Barley, n=6, Glc beta1->3,4 Glc) [cytosol]

24. Glycine transport via ABC system (GLYabcpp)
   ATP [cytosol] + H2O [cytosol] + Glycine [periplasm] -> ADP [cytosol] + Glycine [cytosol] + H+ [cytosol] + Phosphate [cytosol]
   Genes: WP_028325056.1 and WP_028325057.1 and WP_035258132.1 and WP_084503241.1

25. Ydroxyphenylacetate transport in via proton symporter (HPACt2r)
   H+ [extracellular space] + 4-Hydroxyphenylacetate [extracellular space] <-> H+ [cytosol] + 4-Hydroxyphenylacetate [cytosol]

26. Indoleacetaldehyde transport  extracellular (ID3ACALDt)
   Indole 3 acetaldehyde [cytosol] <-> Indole 3 acetaldehyde [extracellular space]

27. L-isoleucine transport via ABC system (ILEabc)
   ATP [cytosol] + H2O [cytosol] + L-Isoleucine [extracellular space] -> ADP [cytosol] + H+ [cytosol] + L-Isoleucine [cytosol] + Phosphate [cytosol]
   Genes: (WP_028324016.1 and WP_028324017.1 and WP_028324018.1 and WP_028324019.1 and WP_035257192.1) or (WP_028324019.1 and WP_028324020.1 and WP_028325706.1 and WP_028325709.1 and WP_051328385.1)

28. Inositol transport in via proton symport (INSTt2)
   H+ [extracellular space] + Myo-Inositol [extracellular space] <-> H+ [cytosol] + Myo-Inositol [cytosol]

29. L-leucine transport via ABC system (LEUabc)
   ATP [cytosol] + H2O [cytosol] + L-Leucine [extracellular space] -> ADP [cytosol] + H+ [cytosol] + L-Leucine [cytosol] + Phosphate [cytosol]
   Genes: (WP_028324016.1 and WP_028324017.1 and WP_028324018.1 and WP_028324019.1 and WP_035257192.1) or (WP_028324019.1 and WP_028324020.1 and WP_028325706.1 and WP_028325709.1 and WP_051328385.1)

30. Manganese transport via ABC system (MNabc), EC 3.6.3.35
   ATP [cytosol] + H2O [cytosol] + Mn2+ [extracellular space] -> ADP [cytosol] + H+ [cytosol] + Mn2+ [cytosol] + Phosphate [cytosol]
   Genes: WP_028324233.1 and WP_051328119.1 and WP_084503413.1

31. Manganese transport in via proton symport (MNt2)
   H+ [extracellular space] + Mn2+ [extracellular space] -> H+ [cytosol] + Mn2+ [cytosol]
   Genes: WP_028325295.1

32. Molybdate transport via ABC system (MOBDabc), EC 3.6.3.29
   ATP [cytosol] + H2O [cytosol] + Molybdate [extracellular space] -> ADP [cytosol] + H+ [cytosol] + Molybdate [cytosol] + Phosphate [cytosol]
   Genes: WP_028324251.1 and WP_028324252.1 and WP_028326161.1 and WP_035256789.1

33. O-antigen unit (O5) translocase (OAO5t3pp)
   H+ [periplasm] + Undecaprenyl diphosphate galactose-rhamnose-mannose-abequose-acetyl [cytosol] -> H+ [cytosol] + Undecaprenyl diphosphate galactose-rhamnose-mannose-abequose-acetyl [periplasm]

34. O-antigen unit (O5) translocase (OAO5t3ex)
   Undecaprenyl diphosphate galactose-rhamnose-mannose-abequose-acetyl [periplasm] -> Undecaprenyl diphosphate galactose-rhamnose-mannose-abequose-acetyl [extracellular space]

35. PACt2r
   H+ [extracellular space] + Phenylacetic acid [extracellular space] <-> H+ [cytosol] + Phenylacetic acid [cytosol]

36. Pdima translocase (PDIMAT)
   Phthiocerol dimycocerosate A (Mtb) [cytosol] -> Phthiocerol dimycocerosate A (Mtb) [extracellular space]

37. Phosphate transport via ABC system (PIabc), EC 3.6.3.27
   ATP [cytosol] + H2O [cytosol] + Phosphate [extracellular space] -> ADP [cytosol] + H+ [cytosol] + 2 Phosphate [cytosol]
   Genes: WP_028325855.1 or (WP_028325197.1 and WP_028325198.1 and WP_028325855.1 and WP_084503264.1)

38. Ferredoxin:NAD oxidoreductase ( 2 protons traslocation) (RNF)
   3 H+ [cytosol] + NAD+ [cytosol] + Ferredoxin (reduced form 4:2) [cytosol] -> NADH [cytosol] + 2 H+ [extracellular space] + Ferredoxin (oxidized form 4:2) [cytosol]
   Genes: WP_028323355.1 and WP_028323356.1 and WP_028323357.1 and WP_028323358.1 and WP_028326145.1 and WP_035256323.1

39. SKMt2
   H+ [extracellular space] + Shikimate [extracellular space] <-> H+ [cytosol] + Shikimate [cytosol]

40. Sulfate transport in via proton symport (SO4t2)
   H+ [extracellular space] + Sulfate [extracellular space] -> H+ [cytosol] + Sulfate [cytosol]
   Genes: WP_028323541.1 or WP_028324229.1

41. Sulfur diffusion (St)
   Sulfur [extracellular space] <-> Sulfur [cytosol]
   Genes: none (spontaneous)

42. Sulfate transport via ABC system (SULabc), EC 3.6.3.25
   ATP [cytosol] + H2O [cytosol] + Sulfate [extracellular space] -> ADP [cytosol] + H+ [cytosol] + Phosphate [cytosol] + Sulfate [cytosol]
   Genes: WP_028324251.1 and WP_028324252.1 and WP_028326161.1 and WP_035256789.1

43. Thymidine transport in via proton symport (THMDt2)
   H+ [extracellular space] + Thymidine [extracellular space] -> H+ [cytosol] + Thymidine [cytosol]
   Genes: WP_028323848.1

44. Thiosulfate transport via ABC system (TSULabc), EC 3.6.3.25
   ATP [cytosol] + H2O [cytosol] + Thiosulfate [extracellular space] -> ADP [cytosol] + H+ [cytosol] + Phosphate [cytosol] + Thiosulfate [cytosol]
   Genes: WP_028324251.1 and WP_028324252.1 and WP_028326161.1 and WP_035256789.1

45. Urate permease (URATEt_1)
   H+ [extracellular space] + Urate [extracellular space] <-> H+ [cytosol] + Urate [cytosol]
   Genes: WP_051328453.1

46. L-valine transport via ABC system (VALabc)
   ATP [cytosol] + H2O [cytosol] + L-Valine [extracellular space] -> ADP [cytosol] + H+ [cytosol] + Phosphate [cytosol] + L-Valine [cytosol]
   Genes: (WP_028324016.1 and WP_028324017.1 and WP_028324018.1 and WP_028324019.1 and WP_035257192.1) or (WP_028324019.1 and WP_028324020.1 and WP_028325706.1 and WP_028325709.1 and WP_051328385.1)

47. Xanthine transport in via proton symport (XANt2)
   H+ [extracellular space] + Xanthine [extracellular space] -> H+ [cytosol] + Xanthine [cytosol]
   Genes: WP_035257913.1 or WP_051328453.1

48. Copper transport via ABC system (Cuabc), EC 3.6.3.4
   ATP [cytosol] + H2O [cytosol] + Cu2+ [extracellular space] -> ADP [cytosol] + Cu2+ [cytosol] + H+ [cytosol] + Phosphate [cytosol]

49. Copper export via ATPase (Cut1), EC 3.6.3.4
   ATP [cytosol] + Cu2+ [cytosol] + H2O [cytosol] -> ADP [cytosol] + H+ [cytosol] + Phosphate [cytosol] + Cu2+ [extracellular space]
   Genes: WP_028323100.1 or WP_051327716.1

50. Zinc transport out via antiport (ZN2t4)
   Zinc [cytosol] + H+ [extracellular space] + Potassium [extracellular space] -> H+ [cytosol] + Potassium [cytosol] + Zinc [extracellular space]
   Genes: WP_051328246.1

51. Zinc transport via ABC system (ZNabc), EC 3.6.3.5
   ATP [cytosol] + H2O [cytosol] + Zinc [extracellular space] -> ADP [cytosol] + H+ [cytosol] + Phosphate [cytosol] + Zinc [cytosol]
   Genes: WP_028324233.1 and WP_051328119.1 and WP_084503413.1

Genes: WP_028323848.1, WP_028324188.1, WP_028324016.1, WP_028324017.1, WP_028324018.1, WP_028324019.1, WP_035257192.1, WP_028324020.1, WP_028325706.1, WP_028325709.1, WP_051328385.1, WP_051328246.1, WP_028323100.1, WP_051327716.1, WP_028323336.1, WP_084502974.1, WP_028324770.1, WP_051328121.1, WP_084503019.1, WP_028323158.1, WP_028324836.1, WP_028324606.1, WP_028323264.1, WP_051328418.1, WP_084503435.1, WP_028323263.1, WP_028325056.1, WP_028325057.1, WP_035258132.1, WP_084503241.1, WP_028324233.1, WP_051328119.1, WP_084503413.1, WP_028325295.1, WP_028324251.1, WP_028324252.1, WP_028326161.1, WP_035256789.1, WP_028325855.1, WP_028325197.1, WP_028325198.1, WP_084503264.1, WP_028323355.1, WP_028323356.1, WP_028323357.1, WP_028323358.1, WP_028326145.1, WP_035256323.1, WP_028323541.1, WP_028324229.1, WP_051328453.1, WP_035257913.1